Isopentenyl diphosphate biosynthesis via DXP pathway in Clostridium isatidis

Class: Isoprenoid biosynthesis. Proteins placed by automatic annotation (unreviewed entries).

Sub-pathway: isopentenyl diphosphate from 1-deoxy-D-xylulose 5-phosphate
Step 1 of 6: 1-deoxy-D-xylulose-5-phosphate reductoisomerase (EC 1.1.1.267). Genes: dxr (BEN51_05400, A0A343JBL5)
  2-C-methyl-D-erythritol 4-phosphate + NADP(+) = 1-deoxy-D-xylulose 5-phosphate + NADPH + H(+) [RHEA:13717]
Step 2 of 6: 2-C-methyl-D-erythritol 4-phosphate cytidylyltransferase (EC 2.7.7.60). Genes: ispD (BEN51_01090, A0A343J9C4)
  2-C-methyl-D-erythritol 4-phosphate + CTP + H(+) = 4-CDP-2-C-methyl-D-erythritol + diphosphate [RHEA:13429]
Step 3 of 6: 4-(cytidine 5'-diphospho)-2-C-methyl-D-erythritol kinase (EC 2.7.1.148). Genes: ispE (BEN51_11500, A0A343JEX4)
  4-CDP-2-C-methyl-D-erythritol + ATP = 4-CDP-2-C-methyl-D-erythritol 2-phosphate + ADP + H(+) [RHEA:18437]
Step 4 of 6: 2-C-methyl-D-erythritol 2,4-cyclodiphosphate synthase (EC 4.6.1.12). Genes: ispF (BEN51_01790, A0A343J9Q5)
  4-CDP-2-C-methyl-D-erythritol 2-phosphate = 2-C-methyl-D-erythritol 2,4-cyclic diphosphate + CMP [RHEA:23864]
Step 5 of 6: (E)-4-hydroxy-3-methylbut-2-enyl-diphosphate synthase (flavodoxin) (EC 1.17.7.3). Genes: ispG (BEN51_05390, A0A343JBL3)
  (2E)-4-hydroxy-3-methylbut-2-enyl diphosphate + oxidized [flavodoxin] + H2O + 2 H(+) = 2-C-methyl-D-erythritol 2,4-cyclic diphosphate + reduced [flavodoxin] [RHEA:43604]
Step 6 of 6: 4-hydroxy-3-methylbut-2-enyl diphosphate reductase (EC 1.17.7.4). Genes: ispH (BEN51_04290, A0A343JB15)
  isopentenyl diphosphate + 2 oxidized [2Fe-2S]-[ferredoxin] + H2O = (2E)-4-hydroxy-3-methylbut-2-enyl diphosphate + 2 reduced [2Fe-2S]-[ferredoxin] + 2 H(+) [RHEA:24488]
  dimethylallyl diphosphate + 2 oxidized [2Fe-2S]-[ferredoxin] + H2O = (2E)-4-hydroxy-3-methylbut-2-enyl diphosphate + 2 reduced [2Fe-2S]-[ferredoxin] + 2 H(+) [RHEA:24825]
